Coenzyme A biosynthesis in Staphylococcus simiae CCM 7213 = CCUG 51256

Class: Cofactor biosynthesis. Proteins placed by automatic annotation (unreviewed entries).

Sub-pathway: CoA from (R)-pantothenate
Step 1 of 5: pantothenate kinase (EC 2.7.1.33). Genes: coaW (SS7213T_10284, G5JKP5)
  (R)-pantothenate + ATP = (R)-4'-phosphopantothenate + ADP + H(+) [RHEA:16373]
Step 3 of 5: phosphopantothenoylcysteine decarboxylase (EC 4.1.1.36); phosphopantothenate--cysteine ligase (CTP) (EC 6.3.2.5). Genes: coaBC (SS7213T_03840, G5JH39)
  N-[(R)-4-phosphopantothenoyl]-L-cysteine + H(+) = (R)-4'-phosphopantetheine + CO2 [RHEA:16793]
  (R)-4'-phosphopantothenate + L-cysteine + CTP = N-[(R)-4-phosphopantothenoyl]-L-cysteine + CMP + diphosphate + H(+) [RHEA:19397]
Step 4 of 5: pantetheine-phosphate adenylyltransferase (EC 2.7.7.3). Genes: coaD (SS7213T_03240, G5JGS5)
  (R)-4'-phosphopantetheine + ATP + H(+) = 3'-dephospho-CoA + diphosphate [RHEA:19801]
Step 5 of 5: dephospho-CoA kinase (EC 2.7.1.24). Genes: coaE (SS7213T_11175, G5JL70)
  3'-dephospho-CoA + ATP = ADP + CoA + H(+) [RHEA:18245]
